2759694.3 (emmamglass/bacterialvaginosis_interactions): genome-scale metabolic model of Gardnerella massiliensis
File 2759694.3.sbml in the GitHub repository emmamglass/bacterialvaginosis_interactions.

The model has 725 reactions, 765 metabolites and 373 genes. Metabolites by compartment: cytosol 669, extracellular 96.
The model file names no subsystems; reactions are grouped by the subsystem or pathway that their identifiers have in BiGG, VMH, KEGG or MetaCyc, so a group may be only a fragment of its pathway.

Subsystems (reactions, genes):
- Exchange and demand reactions: 97, 0
- Reactions with no subsystem: 87, 42
- Transport: 61, 0
- Purine metabolism: 56, 60
- Fatty acid biosynthesis: 33, 6
- Pyrimidine metabolism: 29, 35
- Cysteine and methionine metabolism: 18, 21
- Glycolysis / Gluconeogenesis: 17, 22
- Phenylalanine, tyrosine and tryptophan biosynthesis: 14, 13
- One carbon pool by folate: 14, 9
- Pentose phosphate pathway: 13, 17
- Arginine and proline metabolism: 13, 10
- Glycine, serine and threonine metabolism: 11, 11
- Amino sugar and nucleotide sugar metabolism: 11, 8
- Nicotinate and nicotinamide metabolism: 10, 13
- Pantothenate and CoA biosynthesis: 10, 6
- Alanine, aspartate and glutamate metabolism: 10, 14
- Starch and sucrose metabolism: 9, 13
- Terpenoid backbone biosynthesis: 9, 6
- Folate biosynthesis: 9, 5
- Thiamine metabolism: 8, 6
- Phenylalanine metabolism: 8, 10
- Porphyrin and chlorophyll metabolism: 8, 9
- Peptidoglycan biosynthesis: 8, 6
- Glycerophospholipid metabolism: 7, 6
- Drug metabolism - other enzymes: 6, 6
- Vitamin B6 metabolism: 6, 3
- Riboflavin metabolism: 5, 4
- Glycerolipid metabolism: 5, 7
- Tyrosine metabolism: 5, 4
- Sphingolipid metabolism: 5, 2
- Pyruvate metabolism: 4, 4
- Streptomycin biosynthesis: 4, 4
- Lysine biosynthesis: 4, 7
- Propanoate metabolism: 4, 4
- Selenocompound metabolism: 4, 12
- Valine, leucine and isoleucine degradation: 4, 3
- Galactose metabolism: 3, 5
- Chloroalkane and chloroalkene degradation: 3, 3
- Citrate cycle (TCA cycle): 3, 4
- Carbon fixation in photosynthetic organisms: 3, 4
- Methane metabolism: 3, 3
- Fructose and mannose metabolism: 3, 4
- D-Glutamine and D-glutamate metabolism: 3, 3
- Valine, leucine and isoleucine biosynthesis: 3, 3
- Aminobenzoate degradation: 3, 3
- Taurine and hypotaurine metabolism: 3, 2
- Biotin metabolism: 2, 2
- D-Alanine metabolism: 2, 4
- Glyoxylate and dicarboxylate metabolism: 2, 3
- Ubiquinone and other terpenoid-quinone biosynthesis: 2, 3
- Nitrogen metabolism: 2, 5
- Aminoacyl-tRNA biosynthesis: 2, 4
- Butanoate metabolism: 2, 2
- Fatty Acid Degradation: 2, 2
- Naphthalene degradation: 2, 1
- Glutathione metabolism: 2, 1
- Inositol phosphate metabolism: 2, 1
- Tryptophan metabolism: 2, 3
- Pentose and glucuronate interconversions: 2, 2
- Cyanoamino acid metabolism: 2, 1
- Carotenoid biosynthesis: 2, 0
- pyoverdine I biosynthesis: 2, 0
- archaetidylserine and archaetidylethanolamine biosynthesis: 2, 0
- hypotaurine degradation: 2, 0
- cyanate degradation: 1, 1
- superpathway of seleno-compound metabolism: 1, 2
- Histidine metabolism: 1, 1
- base-degraded thiamine salvage: 1, 1
- Benzoate degradation: 1, 1
- molybdenum cofactor biosynthesis: 1, 2
- Biosynthesis of ansamycins: 1, 2
- Sulfur metabolism: 1, 1
- Fatty acid elongation: 1, 1
- enterobacterial common antigen biosynthesis: 1, 1
- Glycosphingolipid biosynthesis - ganglio series: 1, 1
- Steroid hormone biosynthesis: 1, 1
- Styrene degradation: 1, 2
- N-Glycan biosynthesis: 1, 1
- Limonene and pinene degradation: 1, 1
- Caprolactam degradation: 1, 1
- Synthesis and degradation of ketone bodies: 1, 1
- Butirosin and neomycin biosynthesis: 1, 1
- Phenylpropanoid biosynthesis: 1, 1
- Chlorocyclohexane and chlorobenzene degradation: 1, 1
- poly(ribitol phosphate) wall teichoic acid biosynthesis I (B. subtilis): 1, 0
- fructoselysine and psicoselysine degradation: 1, 0
- beta-Alanine metabolism: 1, 0
- L-methionine biosynthesis IV (archaea): 1, 0
- indole-3-acetate degradation: 1, 0
- superpathway of ergosterol biosynthesis I: 1, 0
- superpathway of phospholipid biosynthesis I (bacteria): 1, 0
- cellulose degradation I (cellulosome): 1, 0
- phosphopantothenate biosynthesis III (archaebacteria): 1, 0
- iron reduction and absorption: 1, 0
- hydrogen production I: 1, 0
- nitrogen fixation I (ferredoxin): 1, 0
- 1,3-propanediol biosynthesis (engineered): 1, 0

Biomass reaction Biomass Reaction: 0.4 Protein biosynthesis + 0.15 RNA transcription + 0.05 DNA replication + 0.05 Lipid + 0.2 Cell Wall polymer + 0.2 Cofactor Pool + 20 H2O + 20 ATP => Biomass + 20 ADP + 20 Phosphate